Organism: Brassica rapa
Source: MapMan bin assignment (PLAZA 5.0)

Scaffold complex (4):
BraA03t12832Z, BraA05t21362Z, BraA05t22642Z, BraA09t38178Z

Transfer complex (5):
BraA01t01732Z, BraA02t06517Z, BraA06t23757Z, BraA07t31067Z, BraSC37t46157Z

MapMan bin: Coenzyme metabolism > iron-sulfur cluster assembly machinery > plastidial SUF system > assembly phase
Identifier: 7.11.1.1
Parent bin: Coenzyme metabolism > iron-sulfur cluster assembly machinery > plastidial SUF system
Child terms with annotated genes: Coenzyme metabolism > iron-sulfur cluster assembly machinery > plastidial SUF system > assembly phase > SUF-BCD scaffold complex (4); Coenzyme metabolism > iron-sulfur cluster assembly machinery > plastidial SUF system > assembly phase > SUF-SE sulfur transfer complex (5)
